Lipid metabolism > lipid degradation > fatty acid degradation > core beta-oxidation > multifunctional enzyme (MFP)
Coffea canephora, MapMan bin assignment (PLAZA 5.0)

Identifier: 5.7.3.2.2
Parent bin: Lipid metabolism > lipid degradation > fatty acid degradation > core beta-oxidation

Genes assigned to this bin (2):
- Cc03_g01660
- Cc06_g09910
